Carbohydrate metabolism > sucrose metabolism > degradation > invertase activities > acid beta-fructofuranosidase (VIN)
Arabidopsis thaliana, MapMan bin assignment (PLAZA 5.0)

Identifier: 3.1.4.1.2
Parent bin: Carbohydrate metabolism > sucrose metabolism > degradation > invertase activities

Genes assigned to this bin (2):
- ATBETAFRUCT4 (Glycosyl hydrolases family 32 protein)
- AT1G62660 (Glycosyl hydrolases family 32 protein)
